Non-homologous end-joining - Torulaspora delbrueckii
KEGG pathway tdl03450
Organism: Torulaspora delbrueckii (Eukaryotes > Fungi > Ascomycetes > Saccharomycetes)
Projected from a reference pathway through KEGG orthologs, so not all of it need apply to this organism.
Class: Genetic Information Processing > Replication and repair

## Genes
TDEL0B00180 (TDEL_0B00180): hypothetical protein [K10884]
TDEL0A02190 (TDEL_0A02190): hypothetical protein [K10885]
TDEL0G04510 (TDEL_0G04510): hypothetical protein [K10777; EC 6.5.1.1]
TDEL0C05910 (TDEL_0C05910): hypothetical protein [K10866; EC 3.6.-.-]
TDEL0B03650 (TDEL_0B03650): hypothetical protein [K10865]
TDEL0E01900 (TDEL_0E01900): hypothetical protein [K10868]
TDEL0B05740 (TDEL_0B05740): hypothetical protein [K10981; EC 2.7.7.7]
TDEL0A02350 (TDEL_0A02350): hypothetical protein [K04799; EC 3.1.-.-]
TDEL0G01630 (TDEL_0G01630): hypothetical protein [K10982]
TDEL0G04150 (TDEL_0G04150): hypothetical protein [K10983]
